Organism: Micromonas pusilla CCMP1545
Source: PlantRegMap
Method: promoter scan with the factor's binding motif, no further support

Genes with the motif in their promoter (227):
gm1.5322_g, MicpuC2.EuGene.0000130106, e_gw1.4.1314.1, MicpuC2.EuGene.0000130219, fgenesh1_pm.19_#_6, e_gw1.2.1173.1, gm1.6506_g, e_gw1.3.1087.1, MicpuC2.EuGene.0000020847, MicpuC2.EuGene.0000130284, e_gw1.4.1408.1, MicpuC2.EuGene.0000050114, estExt_fgenesh1_pm.C_110122, MicpuC2.EuGene.0000050756, MicpuC2.estExt_Genewise1.C_140271, MicpuC2.MSI_est_orfs.2_3625_4273993:4, MicpuC2.estExt_fgenesh1_pg.C_90205, MicpuC2.EuGene.0000090237, MicpuC2.gw1.8.2.1, estExt_fgenesh1_pm.C_90123, estExt_Genewise1.C_170203, MicpuC2.EuGene.0000020753, MicpuC2.estExt_Genewise1Plus.C_80517, MicpuC2.EuGene.0000200005, MicpuC2.gw1.1.932.1,
fgenesh1_pm.11_#_75, fgenesh2_kg.13_#_41_#_4271207:1, MicpuC2.fgenesh1_pg.C_scaffold_2000132, gm1.1376_g, e_gw1.5.718.1, MicpuC2.PierreAnnot2.00045, estExt_fgenesh1_pm.C_100048, MicpuC2.AZW_EuGene.0000020770, MicpuC2.EuGene.0000030606, MicpuC2.e_gw1.10.280.1, fgenesh1_pg.2_#_326, MicpuC2.EuGene.0000070613, MicpuC2.fgenesh1_pg.C_scaffold_6000171, gm1.247_g, estExt_Genewise1Plus.C_9_t20186, gm1.1757_g, MicpuC2.EuGene.0000050605, e_gw1.1.93.1, MicpuC2.fgenesh1_pg.C_scaffold_12000257, MicpuC2.EuGene.0000020049, MicpuC2.EuGene.0000030418, fgenesh3_kg.2_#_393_#_isotig00729, MicpuC2.e_gw1.6.244.1, gw1.5.711.1, MicpuC2.estExt_Genewise1Plus.C_130066,
MicpuC2.EuGene.0000040392, estExt_fgenesh2_kg.C_60043, MicpuC2.EuGene.0000140045, MicpuC2.est_orfs.2_3486_4269938:1, fgenesh1_pm.2_#_305, e_gw1.16.251.1, gm1.7832_g, e_gw1.1.589.1, MicpuC2.fgenesh1_pg.C_scaffold_10000167, MicpuC2.EuGene.0000020621, MicpuC2.EuGene.0000050739, estExt_fgenesh1_pg.C_10378, estExt_fgenesh1_pg.C_20360, estExt_fgenesh2_kg.C_30137, MicpuC2.EuGene.0000010296, MicpuC2.EuGene.0000190110, MicpuC2.EuGene.0000120232, MicpuC2.estExt_Genewise1.C_160078, estExt_fgenesh2_kg.C_2_t10207, e_gw1.2.1180.1, MicpuC2.EuGene.0000100337, MicpuC2.EuGene.0000020806, MicpuC2.EuGene.0000030356, fgenesh3_kg.2_#_209_#_isotig00343, fgenesh2_kg.10_#_31_#_4275178:2,
MicpuC2.estExt_fgenesh1_pm.C_30089, MicpuC2.EuGene.0000040387, MicpuC2.EuGene.0000020725, MicpuC2.EuGene.0000080316, MicpuC2.EuGene.0000110289, fgenesh2_kg.3_#_156_#_4269359:3, MicpuC2.EuGene.0000020697, fgenesh1_pg.2_#_368, e_gw1.2.1414.1, MicpuC2.fgenesh1_pm.C_scaffold_1000095, MicpuC2.estExt_fgenesh1_pg.C_30392, estExt_Genemark1.C_110339, e_gw1.5.1014.1, gm1.1996_g, fgenesh2_kg.2_#_192_#_4271075:1, estExt_Genewise1Plus.C_16_t10144, estExt_Genewise1Plus.C_12_t20121, MicpuC2.fgenesh1_pg.C_scaffold_3000057, MicpuC2.EuGene.0000060214, MicpuC2.EuGene.0000020450, MicpuC2.est_orfs.2_4125_4271742:1, MicpuC2.EuGene.0000140300, gm1.3956_g, MicpuC2.EuGene.0000090281, MicpuC2.EuGene.0000180154,
MicpuC2.fgenesh1_pg.C_scaffold_7000066, MicpuC2.EuGene.0000170358, MicpuC2.e_gw1.11.329.1, MicpuC2.EuGene.0000050754, gw1.11.32.1, MicpuC2.EuGene.0000030384, MicpuC2.e_gw1.2.70.1, MicpuC2.EuGene.0000140122, MicpuC2.est_orfs.1_818_4274207:1, MicpuC2.EuGene.0000070486, gm1.8766_g, estExt_Genemark1.C_6_t10249, MicpuC2.fgenesh1_pg.C_scaffold_1000567, MicpuC2.est_orfs.17_5546_4270807:1, MicpuC2.EuGene.0000040066, e_gw1.10.135.1, MicpuC2.est_orfs.5_7411_4275018:1, e_gw1.1.233.1, MicpuC2.est_orfs.10_2125_4276068:3, MicpuC2.estExt_Genewise1Plus.C_10135, estExt_Genewise1.C_14_t10141, MicpuC2.EuGene.0000020015, e_gw1.5.854.1, MicpuC2.est_orfs.2_3620_4277156:528, MicpuC2.EuGene.0000020360,
MicpuC2.fgenesh1_pm.C_scaffold_10000060, fgenesh3_kg.17_#_12_#_isotig01712, fgenesh1_pm.12_#_141, MicpuC2.est_orfs.1_639_4269707:1, MicpuC2.EuGene.0000030139, MicpuC2.estExt_Genewise1Plus.C_100032, gm1.1430_g, estExt_fgenesh2_kg.C_40058, e_gw1.1.1407.1, gw1.4.1191.1, MicpuC2.EuGene.0000030624, MicpuC2.estExt_fgenesh1_kg.C_20061, MicpuC2.EuGene.0000020083, MicpuC2.PierreAnnot2.00023, MicpuC2.EuGene.0000040773, e_gw1.1.330.1, MicpuC2.EuGene.0000020275, MicpuC2.EuGene.0000020347, gm1.1771_g, gm1.1953_g, MicpuC2.EuGene.0000030783, MicpuC2.estExt_fgenesh1_pg.C_20155, MicpuC2.EuGene.0000020519, MicpuC2.gw1.12.388.1, MicpuC2.EuGene.0000020662,
gm1.3071_g, gw1.2.1653.1, gm1.1922_g, MicpuC2.EuGene.0000010371, MicpuC2.fgenesh1_pg.C_scaffold_6000191, estExt_fgenesh1_pm.C_90229, MicpuC2.estExt_Genewise1Plus.C_140364, fgenesh1_pg.19_#_3, gm1.117_g, MicpuC2.estExt_fgenesh1_pg.C_80028, MicpuC2.e_gw1.21.19.1, MicpuC2.fgenesh1_pg.C_scaffold_16000045, gm1.3199_g, e_gw1.17.104.1, fgenesh2_kg.5_#_124_#_4272007:1, gm1.7117_g, MicpuC2.EuGene.0000070614, fgenesh1_pm.2_#_407, MicpuC2.EuGene.0000120438, gw1.11.339.1, estExt_Genemark1.C_180142, estExt_Genemark1.C_5_t10476, gm1.3167_g, fgenesh1_pg.9_#_157, MicpuC2.estExt_fgenesh1_pm.C_20064,
estExt_fgenesh3_kg.C_40055, MicpuC2.EuGene.0000170276, fgenesh2_kg.2_#_134_#_4269490:1, MicpuC2.EuGene.0000020636, estExt_Genewise1.C_4_t10222, MicpuC2.EuGene.0000120317, MicpuC2.EuGene.0000090319, fgenesh1_pm.2_#_197, MicpuC2.estExt_Genewise1Plus.C_20813, estExt_fgenesh3_kg.C_120009, MicpuC2.AZW_est_orfs.2_4057_4271427:2, MicpuC2.e_gw1.2.1024.1, MicpuC2.est_orfs.3_1525_4273710:2, MicpuC2.e_gw1.2.657.1, fgenesh2_kg.3_#_85_#_4276499:1, fgenesh3_kg.2_#_328_#_isotig00846, MicpuC2.EuGene.0000010330, MicpuC2.AZW_PierreAnnot2.00022, MicpuC2.EuGene.0000180155, MicpuC2.EuGene.0000020693, MicpuC2.estExt_fgenesh1_pg.C_130123, MicpuC2.est_orfs.2_4194_4271113:1, estExt_Genewise1Plus.C_6_t10313, MicpuC2.e_gw1.9.307.1, MicpuC2.EuGene.0000020743,
MicpuC2.est_orfs.4_6067_4269379:2, MicpuC2.EuGene.0000110022, MicpuC2.EuGene.0000100374, MicpuC2.EuGene.0000010701, estExt_fgenesh1_pm.C_50309, gm1.6233_g, fgenesh1_pm.11_#_10, MicpuC2.est_orfs.9_2625_4274773:2, MicpuC2.EuGene.0000020694, MicpuC2.gw1.2.613.1, e_gw1.21.3.1, MicpuC2.EuGene.0000170145, MicpuC2.EuGene.0000090104, gm1.6024_g, MicpuC2.AZW_PierreAnnot2.00105, MicpuC2.EuGene.0000130169, MicpuC2.EuGene.0000020805, estExt_fgenesh3_kg.C_120022, estExt_fgenesh1_kg.C_60028, estExt_Genemark1.C_6_t10281, e_gw1.7.74.1, gm1.7935_g, MicpuC2.fgenesh1_pg.C_scaffold_5000359, MicpuC2.estExt_fgenesh1_pg.C_160076, MicpuC2.fgenesh1_pg.C_scaffold_3000345,
MicpuC2.EuGene.0000010331, MicpuC2.EuGene.0000130107

Regulon: estExt_Genemark1.C_3_t10237 targets
